Pathway: Nicotinate and nicotinamide metabolism - Streptomyces vietnamensis
KEGG pathway svt00760
Organism: Streptomyces vietnamensis (Prokaryotes > Bacteria > Actinomycetota > Streptomyces)
Projected from a reference pathway through KEGG orthologs, so not all of it need apply to this organism.
Class: Metabolism > Metabolism of cofactors and vitamins

NAD biosynthesis, aspartate => quinolinate => NAD (module M00115, complete in this genome)
Step 1: L-Aspartate => Iminoaspartate. L-Aspartate + Oxygen <=> Iminoaspartate + Hydrogen peroxide (R00481, EC 1.4.3.16). Catalysed by L-aspartate oxidase: SVTN_16820.
Step 2: Iminoaspartate => Quinolinate. Quinolinate + 2 H2O + Orthophosphate <=> Iminoaspartate + Glycerone phosphate (R04292, EC 2.5.1.72). Catalysed by quinolinate synthase: SVTN_10490.
Step 3: Quinolinate => Nicotinate D-ribonucleotide. Nicotinate D-ribonucleotide + Diphosphate + CO2 <=> Quinolinate + 5-Phospho-alpha-D-ribose 1-diphosphate (R03348, EC 2.4.2.19). Catalysed by nicotinate-nucleotide pyrophosphorylase (carboxylating): SVTN_16815.
Step 4: Nicotinate D-ribonucleotide <=> Deamino-NAD+. ATP + Nicotinate D-ribonucleotide <=> Diphosphate + Deamino-NAD+ (R03005, EC 2.7.7.1, 2.7.7.18). Catalysed by nicotinate-nucleotide adenylyltransferase: SVTN_12765; HTH-type transcriptional regulator, transcriptional repressor of NAD biosynthesis genes: SVTN_08445.
Step 5: Deamino-NAD+ => NAD+. ATP + Deamino-NAD+ + Ammonia <=> AMP + Diphosphate + NAD+ (R00189, EC 6.3.1.5). Catalysed by NAD+ synthase: SVTN_34840. Alternatively: ATP + Deamino-NAD+ + L-Glutamine + H2O <=> AMP + Diphosphate + NAD+ + L-Glutamate (R00257, EC 6.3.5.1). Catalysed by NAD+ synthase (glutamine-hydrolysing): SVTN_10985.

Further reactions
* Maleic acid <=> Fumarate (R01087, EC 5.2.1.1). Catalysed by maleate isomerase: SVTN_24815.
* Succinate semialdehyde => Succinate. Succinate semialdehyde + NAD+ + H2O <=> Succinate + NADH + H+ (R00713, EC 1.2.1.16). Catalysed by succinate-semialdehyde dehydrogenase / glutarate-semialdehyde dehydrogenase: SVTN_03125, gabD2 (SVTN_23240).
* Succinate semialdehyde => Succinate. Succinate semialdehyde + NADP+ + H2O <=> Succinate + NADPH + H+ (R00714, EC 1.2.1.16, 1.2.1.79). Catalysed by succinate-semialdehyde dehydrogenase / glutarate-semialdehyde dehydrogenase: SVTN_03125, gabD2.
* Nicotinate D-ribonucleotide <=> Nicotinate. Nicotinate D-ribonucleotide + Diphosphate + ADP + Orthophosphate <=> Nicotinate + 5-Phospho-alpha-D-ribose 1-diphosphate + ATP + H2O + H+ (R01724, EC 6.3.4.21). Catalysed by nicotinate phosphoribosyltransferase: SVTN_14285.
* Nicotinate D-ribonucleotide => Nicotinate D-ribonucleoside. Nicotinate D-ribonucleotide + H2O <=> Nicotinate D-ribonucleoside + Orthophosphate (R03346, EC 3.1.3.5). Catalysed by 5'-nucleotidase: SVTN_20425; 5'-nucleotidase: SVTN_13995; 5'-nucleotidase / UDP-sugar diphosphatase: SVTN_28510.
* Nicotinate D-ribonucleoside <=> Nicotinate. Nicotinate D-ribonucleoside + Orthophosphate <=> Nicotinate + alpha-D-Ribose 1-phosphate + H+ (R02295, EC 2.4.2.1). Catalysed by purine-nucleoside phosphorylase: SVTN_23830.
* Deamino-NAD+ => Nicotinate D-ribonucleotide. Deamino-NAD+ + H2O <=> AMP + Nicotinate D-ribonucleotide (R03004, EC 3.6.1.22). Catalysed by NAD+ diphosphatase: SVTN_25115.
* Nicotinamide => Nicotinate. Nicotinamide + H2O <=> Nicotinate + Ammonia (R01268, EC 3.5.1.19). Catalysed by nicotinamidase/pyrazinamidase: SVTN_14290.
* NAD+ => Nicotinamide D-ribonucleotide. NAD+ + H2O <=> AMP + Nicotinamide D-ribonucleotide (R00103, EC 3.6.1.22). Catalysed by NAD+ diphosphatase: SVTN_25115.
* Nicotinamide D-ribonucleotide <=> NAD+. ATP + Nicotinamide D-ribonucleotide <=> Diphosphate + NAD+ (R00137, EC 2.7.7.1, 2.7.7.18). Catalysed by nicotinate-nucleotide adenylyltransferase: SVTN_12765; HTH-type transcriptional regulator, transcriptional repressor of NAD biosynthesis genes: SVTN_08445.
* NAD+ => NADP+. ATP + NAD+ <=> ADP + NADP+ (R00104, EC 2.7.1.23). Catalysed by NAD+ kinase: ppnK (SVTN_08550).
* NAD+ => Nicotinamide. NAD+ + Histone N6-acetyl-L-lysine + H2O <=> Nicotinamide + Histone-L-lysine + O-Acetyl-ADP-ribose + H+ (R10633, EC 2.3.1.286). Catalysed by NAD-dependent protein deacetylase/lipoamidase: SVTN_30710.
* NAD+ => Nicotinamide. NAD+ + Protein N6-acetyl-L-lysine + H2O <=> Nicotinamide + Protein lysine + O-Acetyl-ADP-ribose + H+ (R10634, EC 2.3.1.286). Catalysed by NAD-dependent protein deacetylase/lipoamidase: SVTN_30710.
* NAD+ <=> NADP+. NADPH + NAD+ + H+ <=> NADP+ + NADH + H+ (R13176, EC 7.1.1.1). Catalysed by proton-translocating NAD(P)+ transhydrogenase subunit alpha: SVTN_34435; proton-translocating NAD(P)+ transhydrogenase subunit beta: pntB (SVTN_34440).
* Nicotinamide D-ribonucleotide => Nicotinate D-ribonucleotide. Nicotinamide D-ribonucleotide + H2O <=> Nicotinate D-ribonucleotide + Ammonia (R02322, EC 3.5.1.42). Catalysed by nicotinamide-nucleotide amidase: SVTN_27755.
* Nicotinamide D-ribonucleotide => Nicotinamide-beta-riboside. Nicotinamide D-ribonucleotide + H2O <=> Nicotinamide-beta-riboside + Orthophosphate (R02323, EC 3.1.3.5). Catalysed by 5'-nucleotidase: SVTN_20425; 5'-nucleotidase: SVTN_13995; 5'-nucleotidase / UDP-sugar diphosphatase: SVTN_28510.
* Nicotinamide-beta-riboside <=> Nicotinamide. Nicotinamide-beta-riboside + Orthophosphate <=> Nicotinamide + alpha-D-Ribose 1-phosphate (R02294, EC 2.4.2.1). Catalysed by purine-nucleoside phosphorylase: SVTN_23830.
* Nicotinamide-beta-riboside => Nicotinamide D-ribonucleotide. ATP + Nicotinamide-beta-riboside <=> ADP + Nicotinamide D-ribonucleotide (R02324, EC 2.7.1.22). Catalysed by HTH-type transcriptional regulator, transcriptional repressor of NAD biosynthesis genes: SVTN_08445.

Modules complete in this genome
* NAD biosynthesis, aspartate => quinolinate => NAD (M00115)
